MapMan bin: Cell cycle organisation > mitosis and meiosis > meiotic recombination > meiotic initiation
Species: Asparagus officinalis
Database: MapMan bin assignment (PLAZA 5.0)
Identifier: 13.3.5.1
Parent bin: Cell cycle organisation > mitosis and meiosis > meiotic recombination
Child terms with annotated genes: Cell cycle organisation > mitosis and meiosis > meiotic recombination > meiotic initiation > regulatory protein (DYAD/SWI1) (3); Cell cycle organisation > mitosis and meiosis > meiotic recombination > meiotic initiation > homolog pairing factor (ASY1) (1); Cell cycle organisation > mitosis and meiosis > meiotic recombination > meiotic initiation > chromosome axis protein (ASY3) (1); Cell cycle organisation > mitosis and meiosis > meiotic recombination > meiotic initiation > chromosome axis protein (ASY4) (1)

Cell cycle organisation > mitosis and meiosis > meiotic recombination > meiotic initiation > regulatory protein (DYAD/SWI1) (3):
- evm.TU.AsparagusV1_05.2020.V1.1
- evm.TU.AsparagusV1_06.257.V1.1
- evm.TU.AsparagusV1_08.2633.V1.1

Cell cycle organisation > mitosis and meiosis > meiotic recombination > meiotic initiation > homolog pairing factor (ASY1) (1):
evm.TU.AsparagusV1_04.1459.V1.1

Cell cycle organisation > mitosis and meiosis > meiotic recombination > meiotic initiation > chromosome axis protein (ASY3) (1):
- evm.TU.AsparagusV1_07.3526.V1.1

Cell cycle organisation > mitosis and meiosis > meiotic recombination > meiotic initiation > chromosome axis protein (ASY4) (1):
evm.TU.AsparagusV1_04.368.V1.1
